Isopentenyl diphosphate biosynthesis via DXP pathway in Pseudomonas mangrovi

Class: Isoprenoid biosynthesis. Proteins placed by automatic annotation (unreviewed entries).

Sub-pathway: isopentenyl diphosphate from 1-deoxy-D-xylulose 5-phosphate
Step 1 of 6: 1-deoxy-D-xylulose-5-phosphate reductoisomerase (EC 1.1.1.267). Genes: dxr (DBO85_04595, A0A2T5PCG8)
  2-C-methyl-D-erythritol 4-phosphate + NADP(+) = 1-deoxy-D-xylulose 5-phosphate + NADPH + H(+) [RHEA:13717]
Step 2 of 6: 2-C-methyl-D-erythritol 4-phosphate cytidylyltransferase (EC 2.7.7.60). Genes: ispD (DBO85_04515, A0A2T5PCD6)
  2-C-methyl-D-erythritol 4-phosphate + CTP + H(+) = 4-CDP-2-C-methyl-D-erythritol + diphosphate [RHEA:13429]
Step 3 of 6: 4-(cytidine 5'-diphospho)-2-C-methyl-D-erythritol kinase (EC 2.7.1.148). Genes: ispE (DBO85_05835, A0A2T5PBT5)
  4-CDP-2-C-methyl-D-erythritol + ATP = 4-CDP-2-C-methyl-D-erythritol 2-phosphate + ADP + H(+) [RHEA:18437]
Step 4 of 6: 2-C-methyl-D-erythritol 2,4-cyclodiphosphate synthase (EC 4.6.1.12). Genes: ispF (DBO85_04490, A0A2T5PCE7)
  4-CDP-2-C-methyl-D-erythritol 2-phosphate = 2-C-methyl-D-erythritol 2,4-cyclic diphosphate + CMP [RHEA:23864]
Step 5 of 6: (E)-4-hydroxy-3-methylbut-2-enyl-diphosphate synthase (flavodoxin) (EC 1.17.7.3). Genes: ispG (DBO85_05385, A0A2T5PBZ1)
  (2E)-4-hydroxy-3-methylbut-2-enyl diphosphate + oxidized [flavodoxin] + H2O + 2 H(+) = 2-C-methyl-D-erythritol 2,4-cyclic diphosphate + reduced [flavodoxin] [RHEA:43604]
Step 6 of 6: 4-hydroxy-3-methylbut-2-enyl diphosphate reductase (EC 1.17.7.4). Genes: ispH (DBO85_11560, A0A2T5P8I2)
  dimethylallyl diphosphate + 2 oxidized [2Fe-2S]-[ferredoxin] + H2O = (2E)-4-hydroxy-3-methylbut-2-enyl diphosphate + 2 reduced [2Fe-2S]-[ferredoxin] + 2 H(+) [RHEA:24825]
  isopentenyl diphosphate + 2 oxidized [2Fe-2S]-[ferredoxin] + H2O = (2E)-4-hydroxy-3-methylbut-2-enyl diphosphate + 2 reduced [2Fe-2S]-[ferredoxin] + 2 H(+) [RHEA:24488]
